One subsystem of Photobacterium_phosphoreum_A12_bc58_testmultiplegenomes (TheMEMOLab/SalmonMicrobialGenomeAtlas_SMGA), a genome-scale metabolic model of Photobacterium phosphoreum: 3 reactions and 4 genes.
The model file names no subsystems; reactions are grouped by the subsystem or pathway that their identifiers have in BiGG, VMH, KEGG or MetaCyc, so a group may be only a fragment of its pathway.

- L-Glutamate <-> D-Glutamate in the cytosol. glutamate racemase (EC 5.1.1.3), encoded by Photobacterium_phosphoreum_A12_bc58__testmultiplegenomes.RAST.CDS.800.
- ATP + D-Glutamate + UDP-N-acetylmuramoyl-L-alanine -> H+ + ADP + Phosphate + UDP-N-acetylmuramoyl-L-alanyl-D-glutamate in the cytosol. UDP N acetylmuramoyl L alanine D glutamate ligaseADP forming (EC 6.3.2.9), encoded by Photobacterium_phosphoreum_A12_bc58__testmultiplegenomes.RAST.CDS.202.
- ATP + L-Alanine + UDP-N-acetylmuramate -> H+ + ADP + Phosphate + UDP-N-acetylmuramoyl-L-alanine in the cytosol. UDP N acetylmuramate L alanine ligase ADP forming (EC 6.3.2.8), encoded by Photobacterium_phosphoreum_A12_bc58__testmultiplegenomes.RAST.CDS.198 or Photobacterium_phosphoreum_A12_bc58__testmultiplegenomes.RAST.CDS.199.

Genes: Photobacterium_phosphoreum_A12_bc58__testmultiplegenomes.RAST.CDS.800, Photobacterium_phosphoreum_A12_bc58__testmultiplegenomes.RAST.CDS.202, Photobacterium_phosphoreum_A12_bc58__testmultiplegenomes.RAST.CDS.198, Photobacterium_phosphoreum_A12_bc58__testmultiplegenomes.RAST.CDS.199

Subsystem: D-Glutamine and D-glutamate metabolism